A KEGG organism pathway
Organism: Burkholderia latens (Prokaryotes > Bacteria > Betaproteobacteria > Burkholderia)
Genes are placed on KEGG's reference pathway by orthology. The organism may not use every step.

Reactions:
Formaldehyde => Formate. Formaldehyde + NAD+ + H2O <=> Formate + NADH + H+ (R00604, EC 1.2.1.46). Catalysed by glutathione-independent formaldehyde dehydrogenase: WK25_27650.
2-Chloroethanol => Chloroacetaldehyde. 2-Chloroethanol + 2 Ferricytochrome c <=> Chloroacetaldehyde + 2 Ferrocytochrome c + 2 H+ (R05285, EC 1.1.2.8). Catalysed by alcohol dehydrogenase (cytochrome c): WK25_18580.
Chloroacetaldehyde => Chloroacetic acid. Chloroacetaldehyde + NAD+ + H2O <=> Chloroacetic acid + NADH + H+ (R05286, EC 1.2.1.3). Catalysed by aldehyde dehydrogenase (NAD+): WK25_08550, WK25_11715, WK25_18125, WK25_19265, WK25_22595.
Chloroacetic acid => Glycolate. Chloroacetic acid + H2O <=> Glycolate + Hydrochloric acid (R05287, EC 3.8.1.2, 3.8.1.3). Catalysed by 2-haloacid dehalogenase: WK25_09885, WK25_19210; haloacetate dehalogenase: WK25_14355.
trans-3-Chloro-2-propene-1-ol => trans-3-Chloroallyl aldehyde. trans-3-Chloro-2-propene-1-ol + NAD+ <=> trans-3-Chloroallyl aldehyde + NADH + H+ (R05233, EC 1.1.1.1). Catalysed by S-(hydroxymethyl)glutathione dehydrogenase / alcohol dehydrogenase: WK25_19040; alcohol dehydrogenase, propanol-preferring: WK25_08565, WK25_16635, WK25_24575, WK25_24740.
trans-3-Chloroallyl aldehyde => trans-3-Chloroacrylic acid. trans-3-Chloroallyl aldehyde + H2O <=> trans-3-Chloroacrylic acid + 2 H+ (R05237, EC 1.2.1.3). Catalysed by aldehyde dehydrogenase (NAD+): WK25_08550, WK25_11715, WK25_18125, WK25_19265, WK25_22595.
cis-3-Chloro-2-propene-1-ol => cis-3-Chloroallyl aldehyde. cis-3-Chloro-2-propene-1-ol + NAD+ <=> cis-3-Chloroallyl aldehyde + NADH + H+ (R05234, EC 1.1.1.1). Catalysed by S-(hydroxymethyl)glutathione dehydrogenase / alcohol dehydrogenase: WK25_19040; alcohol dehydrogenase, propanol-preferring: WK25_08565, WK25_16635, WK25_24575, WK25_24740.
cis-3-Chloroallyl aldehyde => cis-3-Chloroacrylic acid. cis-3-Chloroallyl aldehyde + H2O <=> cis-3-Chloroacrylic acid + 2 H+ (R05238, EC 1.2.1.3). Catalysed by aldehyde dehydrogenase (NAD+): WK25_08550, WK25_11715, WK25_18125, WK25_19265, WK25_22595.

This pathway is Chloroalkane and chloroalkene degradation - Burkholderia latens.
KEGG pathway blat00625
Class: Metabolism > Xenobiotics biodegradation and metabolism
